L-threonine degradation via oxydo-reductase pathway in Aeromonas sobria

Class: Amino-acid degradation. Proteins placed by automatic annotation (unreviewed entries).

Sub-pathway: glycine from L-threonine
Step 1 of 2: L-threonine 3-dehydrogenase (EC 1.1.1.103). Genes: tdh (CJP16_21605, A0A2N3IN78)
  L-threonine + NAD(+) = (2S)-2-amino-3-oxobutanoate + NADH + H(+) [RHEA:13161]
Step 2 of 2: glycine C-acetyltransferase (EC 2.3.1.29). Genes: kbl (CJP16_21600, A0A2N3IN69)
  glycine + acetyl-CoA = (2S)-2-amino-3-oxobutanoate + CoA [RHEA:20736]
